L-cysteine biosynthesis in Oceanobacillus picturae

Class: Amino-acid biosynthesis. Proteins placed by automatic annotation (unreviewed entries).

Sub-pathway: L-cysteine from L-serine
Step 1 of 2: serine O-acetyltransferase (EC 2.3.1.30). Genes: cysE_2 (BN988_03801, W9AHM2)
  L-serine + acetyl-CoA = O-acetyl-L-serine + CoA [RHEA:24560]
Step 2 of 2: cysteine synthase (EC 2.5.1.47). Genes: cysK_1 (BN988_00558, W9AHF8), cysK_2 (BN988_03527, W9APY0)
  O-acetyl-L-serine + hydrogen sulfide = L-cysteine + acetate [RHEA:14829]
